# Nucleotide metabolism > purines > catabolism > xanthine dehydrogenase (XDH)

Organism: Ceratophyllum demersum
Source: MapMan bin assignment (PLAZA 5.0)

Genes assigned to this bin (1):
- CDE05G3370

Identifier: 6.1.5.4
Parent bin: Nucleotide metabolism > purines > catabolism
